A KEGG organism pathway
Organism: Thermobifida halotolerans (Prokaryotes > Bacteria > Actinomycetota > Thermobifida)
Derived from the reference map by orthology, which does not show that the pathway is active here.

Reaction sequence 1:
Step 1: 5-Phospho-alpha-D-ribose 1-diphosphate <=> 1-(5-Phospho-D-ribosyl)-ATP. 1-(5-Phospho-D-ribosyl)-ATP + Diphosphate <=> ATP + 5-Phospho-alpha-D-ribose 1-diphosphate (R01071, EC 2.4.2.17). Catalysed by ATP phosphoribosyltransferase: NI17_021240.
Step 2: 1-(5-Phospho-D-ribosyl)-ATP => Phosphoribosyl-AMP. 1-(5-Phospho-D-ribosyl)-ATP + H2O <=> Phosphoribosyl-AMP + Diphosphate (R04035, EC 3.6.1.31). Catalysed by phosphoribosyl-ATP pyrophosphohydrolase: NI17_021245.
Step 3: Phosphoribosyl-AMP => 5-(5-Phospho-D-ribosylaminoformimino)-1-(5-phosphoribosyl)-imidazole-4-carboxamide. Phosphoribosyl-AMP + H2O <=> 5-(5-Phospho-D-ribosylaminoformimino)-1-(5-phosphoribosyl)-imidazole-4-carboxamide (R04037, EC 3.5.4.19). Catalysed by phosphoribosyl-AMP cyclohydrolase: hisI (NI17_003265).
Step 4: 5-(5-Phospho-D-ribosylaminoformimino)-1-(5-phosphoribosyl)-imidazole-4-carboxamide <=> N-(5'-Phospho-D-1'-ribulosylformimino)-5-amino-1-(5''-phospho-D-ribosyl)-4-imidazolecarboxamide (R04640, EC 5.3.1.16). Catalysed by phosphoribosyl isomerase A: priA (NI17_003240).
Step 5: N-(5'-Phospho-D-1'-ribulosylformimino)-5-amino-1-(5''-phospho-D-ribosyl)-4-imidazolecarboxamide => D-erythro-1-(Imidazol-4-yl)glycerol 3-phosphate. N-(5'-Phospho-D-1'-ribulosylformimino)-5-amino-1-(5''-phospho-D-ribosyl)-4-imidazolecarboxamide + L-Glutamine <=> D-erythro-1-(Imidazol-4-yl)glycerol 3-phosphate + 1-(5'-Phosphoribosyl)-5-amino-4-imidazolecarboxamide + L-Glutamate (R04558, EC 4.3.2.10). Catalysed by imidazole glycerol-phosphate synthase subunit HisF: hisF (NI17_003245); imidazole glycerol-phosphate synthase subunit HisH: hisH (NI17_003235).
Step 6: D-erythro-1-(Imidazol-4-yl)glycerol 3-phosphate => 3-(Imidazol-4-yl)-2-oxopropyl phosphate. D-erythro-1-(Imidazol-4-yl)glycerol 3-phosphate <=> 3-(Imidazol-4-yl)-2-oxopropyl phosphate + H2O (R03457, EC 4.2.1.19). Catalysed by imidazoleglycerol-phosphate dehydratase: hisB (NI17_003225).
Step 7: 3-(Imidazol-4-yl)-2-oxopropyl phosphate <=> L-Histidinol phosphate. L-Histidinol phosphate + 2-Oxoglutarate <=> 3-(Imidazol-4-yl)-2-oxopropyl phosphate + L-Glutamate (R03243, EC 2.6.1.9). Catalysed by histidinol-phosphate aminotransferase: hisC (NI17_018785), NI17_003220, NI17_013790.
Step 8: L-Histidinol phosphate => L-Histidinol. L-Histidinol phosphate + H2O <=> L-Histidinol + Orthophosphate (R03013, EC 3.1.3.15). Catalysed by histidinol-phosphatase: hisN (NI17_023495).
Step 9: L-Histidinol => L-Histidinal. L-Histidinol + NAD+ <=> L-Histidinal + NADH + H+ (R03012, EC 1.1.1.23). Catalysed by histidinol dehydrogenase: hisD (NI17_003215).
Step 10: L-Histidinal => L-Histidine. L-Histidinal + H2O + NAD+ <=> L-Histidine + NADH + H+ (R01163, EC 1.1.1.23). Catalysed by histidinol dehydrogenase: hisD.

Further reactions:
4-Imidazolone-5-propanoate => N-Formimino-L-glutamate. 4-Imidazolone-5-propanoate + H2O <=> N-Formimino-L-glutamate (R02288, EC 3.5.2.7). Catalysed by imidazolonepropionase: NI17_001215.
Imidazole-4-acetaldehyde => Imidazole-4-acetate. Imidazole-4-acetaldehyde + NAD+ + H2O <=> Imidazole-4-acetate + NADH + H+ (R04065, EC 1.2.1.3). Catalysed by aldehyde dehydrogenase (NAD+): NI17_005640, NI17_006810, NI17_010965.

This pathway is Histidine metabolism - Thermobifida halotolerans.
KEGG pathway thao00340
Class: Metabolism > Amino acid metabolism

Modules complete in this genome:
Histidine biosynthesis, PRPP => histidine (M00026)
